One subsystem of EMBL GEMs Janibacter hoylei PVAS 1, a genome-scale metabolic model of Janibacter hoylei PVAS 1: 17 reactions and 13 genes.
The model file names no subsystems; reactions are grouped by the subsystem or pathway that their identifiers have in BiGG, VMH, KEGG or MetaCyc, so a group may be only a fragment of its pathway.

reaction | equation | compartment | EC | gene rule | PMID
Homoserine O trans acetylase | Acetyl-CoA + L-Homoserine <-> CoA + O Acetyl L homoserine | cytosol | 2.3.1.31 | WP_007925341.1 | -
O acetylhomoserine  thiol  lyase | Hydrogen sulfide + O Acetyl L homoserine -> Acetate + H+ + L-Homocysteine | cytosol | 2.5.1.49 | - | -
Adenosylhomocysteinase | S-Adenosyl-L-homocysteine + H2O <-> Adenosine + L-Homocysteine | cytosol | 3.3.1.1 | - | -
Cystathionine beta synthase | L-Homocysteine + L-Serine -> L-Cystathionine + H2O | cytosol | 4.2.1.22 | WP_007923968.1 | -
Cystathionine g lyase | L-Cystathionine + H2O -> 2-Oxobutanoate + L-Cysteine + Ammonium | cytosol | 4.4.1.1 | - | -
O-succinylhomoserine lyase (L-cysteine) | L-Cysteine + O-Succinyl-L-homoserine -> L-Cystathionine + H+ + Succinate | cytosol | 2.5.1.48 | WP_007923966.1 and WP_083853741.1 | -
Cystathionine b-lyase | L-Cystathionine + H2O -> L-Homocysteine + Ammonium + Pyruvate | cytosol | 4.4.1.8 | WP_007925360.1 or WP_007927866.1 | -
Homocysteine S-methyltransferase | S-Adenosyl-L-methionine + L-Homocysteine -> S-Adenosyl-L-homocysteine + H+ + L-Methionine | cytosol | 2.1.1.10 | WP_083853573.1 | -
S-adenosylhomocysteine nucleosidase | S-Adenosyl-L-homocysteine + H2O -> Adenine + S-Ribosyl-L-homocysteine | cytosol | 3.2.2.9 | WP_007926411.1 | -
Cytosine 5 methyltransferase | S-Adenosyl-L-methionine + Cytosine <-> S-Adenosyl-L-homocysteine + H+ + 5-Methylcytosine | cytosol | 2.1.1.37 | - | -
Methionine adenosyltransferase | ATP + H2O + L-Methionine -> S-Adenosyl-L-methionine + Phosphate + Diphosphate | cytosol | 2.5.1.6 | WP_007928302.1 | -
Methionine oxidation (spontaneous) | Hydrogen peroxide + L-Methionine -> H2O + L-Methionine Sulfoxide | cytosol | - | none (spontaneous) | -
L-methionine-S-oxide reductase | L-Methionine Sulfoxide + Reduced thioredoxin -> H2O + L-Methionine + Oxidized thioredoxin | cytosol | 1.8.4.14 | (WP_007923948.1 and WP_007924624.1) or (WP_007923948.1 and WP_007926487.1) | -
Methionine oxidation 2 (spontaneous) | Hydrogen peroxide + L-Methionine -> H2O + L-methionine-R-sulfoxide | cytosol | - | none (spontaneous) | -
L-methionine-R-sulfoxide reductase | L-methionine-R-sulfoxide + Reduced thioredoxin -> H2O + L-Methionine + Oxidized thioredoxin | cytosol | 1.8.4.14 | WP_007929331.1 | -
Homoserine O-succinyltransferase | L-Homoserine + Succinyl-CoA -> CoA + O-Succinyl-L-homoserine | cytosol | 2.3.1.46 | - | -
O succinylhomoserine lyase  elimination   reversible | H2O + O-Succinyl-L-homoserine -> 2-Oxobutanoate + H+ + Ammonium + Succinate | cytosol | 4.2.99.9 | WP_007923966.1 and WP_083853741.1 | -

Genes: WP_007926411.1, WP_007925360.1, WP_007927866.1, WP_007923968.1, WP_083853573.1, WP_007925341.1, WP_007928302.1, WP_007923948.1, WP_007924624.1, WP_007926487.1, WP_007929331.1, WP_007923966.1, WP_083853741.1

Subsystem: Methionine Metabolism